Protein modification > phosphorylation > CMGC protein kinase superfamily > CK-II protein kinase heterodimer > regulatory subunit beta
Cucumis sativus L., MapMan bin assignment (PLAZA 5.0)

Identifier: 18.4.3.9.2
Parent bin: Protein modification > phosphorylation > CMGC protein kinase superfamily > CK-II protein kinase heterodimer

Genes assigned to this bin (2):
- CsaV3_2G011100
- CsaV3_3G049750
